Triacylglycerol biosynthesis in Thermomonas aquatica

Class: Glycerolipid metabolism. Proteins placed by automatic annotation (unreviewed entries).

Member: diacylglycerol O-acyltransferase (EC 2.3.1.20). Genes: FHQ07_01190 (A0A5B7ZLF9)
  an acyl-CoA + a 1,2-diacyl-sn-glycerol = a triacyl-sn-glycerol + CoA [RHEA:10868]
